Organism: Setaria viridis
Source: PlantRegMap
Method: promoter motif matches that lie in conserved elements or pass the FunTFBS conservation filter

Targets with a functional binding site (FunTFBS) (68):
Sevir.6G257000, Sevir.1G223900, Sevir.9G071900, Sevir.3G213200, Sevir.1G106200, Sevir.3G408300, Sevir.2G399400, Sevir.4G050600, Sevir.4G191100, Sevir.6G119700, Sevir.6G028100, Sevir.3G329100, Sevir.1G328700, Sevir.9G519500, Sevir.2G166300, Sevir.8G168300, Sevir.8G213500, Sevir.4G114300, Sevir.7G127900, Sevir.3G189900, Sevir.1G012000, Sevir.5G129100, Sevir.3G418300, Sevir.6G207100, Sevir.6G230000,
Sevir.1G165800, Sevir.5G016000, Sevir.8G258800, Sevir.2G176700, Sevir.2G331900, Sevir.4G148100, Sevir.9G183700, Sevir.3G393200, Sevir.8G041200, Sevir.3G208300, Sevir.2G064400, Sevir.4G107100, Sevir.2G161700, Sevir.5G079800, Sevir.9G019400, Sevir.5G117700, Sevir.3G383300, Sevir.6G100800, Sevir.7G166700, Sevir.5G233700, Sevir.2G309100, Sevir.5G151200, Sevir.3G388500, Sevir.2G180300, Sevir.1G012800,
Sevir.6G210400, Sevir.2G140600, Sevir.1G197200, Sevir.8G169400, Sevir.9G119900, Sevir.9G104900, Sevir.4G125500, Sevir.4G288000, Sevir.1G035100, Sevir.1G094700, Sevir.5G430000, Sevir.7G249500, Sevir.9G269800, Sevir.8G180600, Sevir.8G252700, Sevir.7G312600, Sevir.5G122000, Sevir.3G303500

Targets with a motif in a conserved element (84):
Sevir.1G007400, Sevir.1G029600, Sevir.1G093900, Sevir.1G098000, Sevir.1G103000, Sevir.1G121600, Sevir.1G136600, Sevir.1G166600, Sevir.1G221100, Sevir.1G235500, Sevir.1G318100, Sevir.1G320800, Sevir.1G384700, Sevir.2G001400, Sevir.2G093400, Sevir.2G102500, Sevir.2G110400, Sevir.2G112900, Sevir.2G115200, Sevir.2G126000, Sevir.2G202200, Sevir.2G407200, Sevir.2G422200, Sevir.3G029300, Sevir.3G079100,
Sevir.3G206100, Sevir.3G233600, Sevir.3G317700, Sevir.3G412400, Sevir.3G413800, Sevir.3G424800, Sevir.4G142300, Sevir.4G144800, Sevir.4G196100, Sevir.4G209500, Sevir.4G236800, Sevir.4G253100, Sevir.4G288400, Sevir.4G302800, Sevir.5G008800, Sevir.5G035200, Sevir.5G061800, Sevir.5G067000, Sevir.5G104500, Sevir.5G264200, Sevir.5G358100, Sevir.5G369100, Sevir.5G371100, Sevir.6G064500, Sevir.6G148500,
Sevir.6G201800, Sevir.7G079300, Sevir.7G129700, Sevir.7G142700, Sevir.7G167200, Sevir.7G167800, Sevir.7G229700, Sevir.7G235800, Sevir.7G315300, Sevir.8G009700, Sevir.8G020000, Sevir.8G076500, Sevir.8G087300, Sevir.8G178800, Sevir.8G235000, Sevir.9G055600, Sevir.9G062100, Sevir.9G090700, Sevir.9G112600, Sevir.9G123000, Sevir.9G135200, Sevir.9G194600, Sevir.9G234000, Sevir.9G244900, Sevir.9G246400,
Sevir.9G294900, Sevir.9G303900, Sevir.9G304900, Sevir.9G305900, Sevir.9G324100, Sevir.9G413100, Sevir.9G501600, Sevir.9G525400, Sevir.9G526800

Regulon: Sevir.3G398600 targets
